Organism: Kribbella flavida DSM 17836. Proteins placed by automatic annotation (unreviewed entries).

Sub-pathway: L-homocysteine from S-adenosyl-L-homocysteine
Step 1 of 1: adenosylhomocysteinase (EC 3.13.2.1). Genes: ahcY (Kfla_1604, D2PMF6)
  S-adenosyl-L-homocysteine + H2O = L-homocysteine + adenosine [RHEA:21708]

Pathway: L-homocysteine biosynthesis (amino-acid biosynthesis) in Kribbella flavida DSM 17836.
